Organism: Tsukamurella spumae. Proteins placed by automatic annotation (unreviewed entries).

Sub-pathway: (S)-allantoin from urate
Step 1 of 3: factor independent urate hydroxylase (EC 1.7.3.3). Genes: pucL (HF999_16755, A0A846X4J1)
  urate + O2 + H2O = 5-hydroxyisourate + H2O2 [RHEA:21368]

Pathway: urate degradation (purine metabolism) in Tsukamurella spumae.
